Pyruvate fermentation in Kluyvera cryocrescens

Class: Fermentation. Proteins placed by automatic annotation (unreviewed entries).

Sub-pathway: formate from pyruvate
Step 1 of 1: formate C-acetyltransferase (EC 2.3.1.54). Genes: pflB_1 (NCTC12993_00875, A0A485ABG8)
  formate + acetyl-CoA = pyruvate + CoA [RHEA:11844]
